AMP biosynthesis via de novo pathway in Fasciolopsis buskii

Class: Purine metabolism. Proteins placed by automatic annotation (unreviewed entries).

Sub-pathway: AMP from IMP
Step 1 of 2: adenylosuccinate synthase (EC 6.3.4.4). Genes: FBUS_01719 (A0A8E0S2P9)
  IMP + L-aspartate + GTP = N(6)-(1,2-dicarboxyethyl)-AMP + GDP + phosphate + 2 H(+) [RHEA:15753]
Step 2 of 2: adenylosuccinate lyase (EC 4.3.2.2). Genes: FBUS_03033 (A0A8E0VI55)
  N(6)-(1,2-dicarboxyethyl)-AMP = fumarate + AMP [RHEA:16853]
  (2S)-2-[5-amino-1-(5-phospho-beta-D-ribosyl)imidazole-4-carboxamido]succinate = 5-amino-1-(5-phospho-beta-D-ribosyl)imidazole-4-carboxamide + fumarate [RHEA:23920]
